Oxidative Phosphorylation in Sanguibacter gelidistatuariae ISLP 3
Subsystem of EMBL GEMs Sanguibacter gelidistatuariae ISLP 3, a genome-scale metabolic model of Sanguibacter gelidistatuariae ISLP 3. It holds 18 reactions and 30 genes.
The model file names no subsystems; reactions are grouped by the subsystem or pathway that their identifiers have in BiGG, VMH, KEGG or MetaCyc, so a group may be only a fragment of its pathway.

1. Calcium transport via ABC system, EC 3.6.3.8
   ATP [cytosol] + H2O [cytosol] + Calcium [extracellular space] → ADP [cytosol] + Calcium [cytosol] + H+ [cytosol] + Phosphate [cytosol]
   Genes: WP_093183280.1

2. Cytochrome oxidase bd (ubiquinol-8: 2 protons)
   2 H+ [cytosol] + 0.5 O2 [cytosol] + Ubiquinol-8 [cytosol] → H2O [cytosol] + Ubiquinone-8 [cytosol] + 2 H+ [extracellular space]
   Genes: WP_093186169.1 and WP_093186172.1 and WP_093186175.1 and WP_093186178.1

3. Glucose dehydrogenase (ubiquinone-8 as acceptor) (periplasm)
   Ubiquinone-8 [cytosol] + D-Glucose [periplasm] + H2O [periplasm] → Ubiquinol-8 [cytosol] + D-Gluconate [periplasm] + H+ [periplasm]
   Genes: WP_093183806.1

4. NADH dehydrogenase (ubiquinone-8 )
   H+ + NADH + Ubiquinone-8 → NAD+ + Ubiquinol-8  (cytosol)
   Genes: WP_093186275.1

5. NADH dehydrogenase (demethylmenaquinone-8 & 0 protons)
   2-Demethylmenaquinone 8 + H+ + NADH → 2-Demethylmenaquinol 8 + NAD+  (cytosol)
   Genes: WP_093186275.1

6. NADPH Quinone Reductase (Ubiquinone-8)
   H+ + NADPH + Ubiquinone-8 → NADP+ + Ubiquinol-8  (cytosol)
   Genes: WP_093183240.1

7. NAD transhydrogenase, EC 1.6.1.3
   NAD+ + NADPH → NADH + NADP+  (cytosol)
   Genes: WP_093183659.1 and WP_093183660.1

8. Nitrate reductase (Ubiquinol-8)
   2 H+ [cytosol] + Nitrate [cytosol] + Ubiquinol-8 [cytosol] → H2O [cytosol] + Nitrite [cytosol] + Ubiquinone-8 [cytosol] + 2 H+ [extracellular space]
   Genes: WP_093180349.1 and WP_093180352.1 and WP_093186140.1 and WP_093186238.1

9. Nitrite Reductase (NADH), EC 1.7.1.4
   5 H+ + 3 NADH + Nitrite → 2 H2O + 3 NAD+ + Ammonium  (cytosol)
   Genes: (WP_093181740.1 and WP_093181742.1) or (WP_093181039.1 and WP_093181742.1 and WP_093182287.1)

10. Pyruvate oxidase
   H2O + Pyruvate + Ubiquinone-8 → Acetate + CO2 + Ubiquinol-8  (cytosol)
   Genes: WP_093180647.1

11. QRr
   H+ + NADPH + Ubiquinone → NADP+ + Ubiquinol  (cytosol)
   Genes: WP_093180618.1

12. NAD(P) transhydrogenase, EC 1.6.1.1
   NADH [cytosol] + NADP+ [cytosol] + 2 H+ [extracellular space] → 2 H+ [cytosol] + NAD+ [cytosol] + NADPH [cytosol]
   Genes: WP_093183659.1 and WP_093183660.1

13. NAD(P) transhydrogenase (periplasm), EC 1.6.1.1
   NADH [cytosol] + NADP+ [cytosol] + 2 H+ [periplasm] → 2 H+ [cytosol] + NAD+ [cytosol] + NADPH [cytosol]
   Genes: WP_093183659.1 and WP_093183660.1

14. Thioredoxin reductase (NADPH), EC 1.8.1.9
   H+ + NADPH + Oxidized thioredoxin → NADP+ + Reduced thioredoxin  (cytosol)
   Genes: WP_093180811.1 or WP_093182905.1 or WP_093186670.1

15. CYO1a
   2 H+ [cytosol] + 2 Ferricytochrome c [cytosol] + Ubiquinol [cytosol] → 2 H+ [extracellular space] + 2 Ferrocytochrome c C42H53FeN8O6S2 [cytosol] + Ubiquinone [cytosol]
   Genes: WP_093183891.1 and WP_093183893.1 and WP_093183894.1

16. CYO1b
   0.5 O2 + 2 Ferrocytochrome c C42H53FeN8O6S2 → H2O + 2 Ferricytochrome c  (cytosol)
   Genes: WP_093183885.1 and WP_093183887.1 and WP_093183896.1 and WP_093184594.1

17. NADH dehydrogenase (menaquinone-8 & 0 protons)
   H+ + Menaquinone 8 + NADH → Menaquinol 8 + NAD+  (cytosol)
   Genes: WP_093186275.1

18. Nitrate reductase (Menaquinol-8)
   2 H+ [cytosol] + Menaquinol 8 [cytosol] + Nitrate [cytosol] → H2O [cytosol] + Menaquinone 8 [cytosol] + Nitrite [cytosol] + 2 H+ [extracellular space]
   Genes: WP_093180349.1 and WP_093180352.1 and WP_093186140.1 and WP_093186238.1

Genes: WP_093183280.1, WP_093183891.1, WP_093183893.1, WP_093183894.1, WP_093183885.1, WP_093183887.1, WP_093183896.1, WP_093184594.1, WP_093186169.1, WP_093186172.1, WP_093186175.1, WP_093186178.1, WP_093183806.1, WP_093186275.1, WP_093183240.1, WP_093183659.1, WP_093183660.1, WP_093180349.1, WP_093180352.1, WP_093186140.1, WP_093186238.1, WP_093181740.1, WP_093181742.1, WP_093181039.1, WP_093182287.1, WP_093180647.1, WP_093180618.1, WP_093180811.1, WP_093182905.1, WP_093186670.1